One subsystem of Gut microbiome atlas model msp_0400, a genome-scale metabolic model of unclassified Ruminococcaceae (metagenomic species pangenome msp_0400): 5 reactions.
The model file names no subsystems; reactions are grouped by the subsystem or pathway that their identifiers have in BiGG, VMH, KEGG or MetaCyc, so a group may be only a fragment of its pathway.

reaction | equation | compartment | EC | gene rule | PMID
L-Leucine:2-oxoglutarate aminotransferase | 2-Oxoglutarate + L-Leucine <=> L-Glutamate + 4MOP | cytosol | 2.6.1.42, 2.6.1.6, 2.6.1.67 | - | -
L-Valine:2-oxoglutarate aminotransferase | 2-Oxoglutarate + L-Valine <=> L-Glutamate + 3-Methyl-2-oxobutanoate | cytosol | 2.6.1.42, 2.6.1.6 | - | -
L-Isoleucine:2-oxoglutarate aminotransferase | 2-Oxoglutarate + L-Isoleucine <=> L-Glutamate + 3MOP | cytosol | 2.6.1.42 | - | -
Propanoyl-CoA:carbon-dioxide ligase (ADP-forming) | ATP + Propionyl-CoA + H2CO3 => ADP + Phosphate + H+ + D-methylmalonyl-CoA | cytosol | 6.4.1.3 | - | -
3-Methylbutanoyl-CoA:(acceptor) 2,3-oxidoreductase | FADH2 + Dimethylacryloyl-CoA => FAD + Isovaleryl-CoA | cytosol | 1.3.99.3, 1.3.99.10 | - | -

Subsystem: Valine, leucine and isoleucine degradation